Riboflavin biosynthesis in Bacteroides acidifaciens

Class: Cofactor biosynthesis. Proteins placed by automatic annotation (unreviewed entries).

Sub-pathway: 2-hydroxy-3-oxobutyl phosphate from D-ribulose 5-phosphate
Step 1 of 1: 3,4-dihydroxy-2-butanone-4-phosphate synthase (EC 4.1.99.12); GTP cyclohydrolase II (EC 3.5.4.25). Genes: ribBA (E5356_14915, A0A4S2AGM2)
  D-ribulose 5-phosphate = (2S)-2-hydroxy-3-oxobutyl phosphate + formate + H(+) [RHEA:18457]
  GTP + 4 H2O = 2,5-diamino-6-hydroxy-4-(5-phosphoribosylamino)-pyrimidine + formate + 2 phosphate + 3 H(+) [RHEA:23704]

Sub-pathway: 5-amino-6-(D-ribitylamino)uracil from GTP
Step 2 of 4: diaminohydroxyphosphoribosylaminopyrimidine deaminase (EC 3.5.4.26); 5-amino-6-(5-phosphoribosylamino)uracil reductase (EC 1.1.1.193). Genes: ribD (E5356_06725, A0A4S2B061)
  2,5-diamino-6-hydroxy-4-(5-phosphoribosylamino)-pyrimidine + H2O + H(+) = 5-amino-6-(5-phospho-D-ribosylamino)uracil + NH4(+) [RHEA:21868]
  5-amino-6-(5-phospho-D-ribitylamino)uracil + NADP(+) = 5-amino-6-(5-phospho-D-ribosylamino)uracil + NADPH + H(+) [RHEA:17845]

Sub-pathway: riboflavin from 2-hydroxy-3-oxobutyl phosphate and 5-amino-6-(D-ribitylamino)uracil
Step 1 of 2: 6,7-dimethyl-8-ribityllumazine synthase (EC 2.5.1.78). Genes: ribH (E5356_09650, A0A3L8A673)
  (2S)-2-hydroxy-3-oxobutyl phosphate + 5-amino-6-(D-ribitylamino)uracil = 6,7-dimethyl-8-(1-D-ribityl)lumazine + phosphate + 2 H2O + H(+) [RHEA:26152]
